Organism: Tolypocladium paradoxum. Proteins placed by automatic annotation (unreviewed entries).

Sub-pathway: 3,4-dihydroxybenzoate from 3-dehydroquinate
Step 1 of 2: 3-dehydroquinate dehydratase (EC 4.2.1.10). Genes: qutE (TPAR_04298, A0A2S4KZB1)
  3-dehydroquinate = 3-dehydroshikimate + H2O [RHEA:21096]

Pathway: 3,4-dihydroxybenzoate biosynthesis (aromatic compound metabolism) in Tolypocladium paradoxum.
